# mTOR signaling pathway - Mirounga leonina (Southern elephant seal)
KEGG pathway mlx04150
Organism: Mirounga leonina (Southern elephant seal) (Eukaryotes > Animals > Mammals > Carnivora)
Projected from a reference pathway through KEGG orthologs, so not all of it need apply to this organism.
Class: Environmental Information Processing > Signal transduction

The mammalian (mechanistic) target of rapamycin (mTOR) is a highly conserved serine/threonine protein kinase, which exists in two complexes termed mTOR complex 1 (mTORC1) and 2 (mTORC2). mTORC1 contains mTOR, Raptor, PRAS40, Deptor, mLST8, Tel2 and Tti1. mTORC1 is activated by the presence of growth factors, amino acids, energy status, stress and oxygen levels to regulate several biological processes, including lipid metabolism, autophagy, protein synthesis and ribosome biogenesis. On the other hand, mTORC2, which consists of mTOR, mSin1, Rictor, Protor, Deptor, mLST8, Tel2 and Tti1, responds to growth factors and controls cytoskeletal organization, metabolism and survival.

Interactions and regulation (reference wiring, genes placed by orthology):
* L-Leucine inhibits SESN2.
* SESN2 inhibits MIOS group (MIOS, WDR24, WDR59, SEC13).
* MIOS group inhibits DEPDC5/NPRL2/NPRL3.
* DEPDC5/NPRL2/NPRL3 inhibits RRAGA/RRAGB.
* RRAGA/RRAGB binds RRAGD/RRAGC.
* L-Arginine inhibits CASTOR1.
* CASTOR1 inhibits MIOS group.
* CASTOR1 binds CASTOR2.
* SLC7A5 binds SLC3A2.
* AMP activates PRKAA2/118006331 [PRKAA]/118006463 [PRKAA].
* PRKAA2/118006331 [PRKAA]/118006463 [PRKAA] activates the complex of TSC1/TSC2 + 117997420 [TBC1D7] by phosphorylation.
* PRKAA2/118006331 [PRKAA]/118006463 [PRKAA] inhibits MTOR by phosphorylation.
* The complex of TSC1/TSC2 + 117997420 [TBC1D7] inhibits RHEB.
* RHEB activates MTOR.
* MTOR binds MLST8, TELO2, RPTOR and TTI1.
* MTOR activates CLIP1, GRB10, LPIN2/LPIN1/LPIN3 and RPS6KB2/RPS6KB1 by phosphorylation.
* MTOR inhibits ULK1/ULK2 and EIF4EBP1 by phosphorylation.
* TELO2 binds TTI1.
* EIF4EBP1 inhibits EIF4E/EIF4E2/EIF4E1B.
* RPS6KB2/RPS6KB1 activates EIF4B and RPS6 group (RPS6, 118002114 [RP-S6e], 118015851 [RP-S6e], 118017309 [RP-S6e], 118018960 [RP-S6e]) by phosphorylation.
* The complex of STK11 + STRADA/STRADB + CAB39L/CAB39 activates PRKAA2/118006331 [PRKAA]/118006463 [PRKAA] by phosphorylation.
* SLC38A9 activates LAMTOR1 group (LAMTOR1, LAMTOR2, LAMTOR3, LAMTOR4, LAMTOR5).
* LAMTOR1 group activates the complex of RRAGA/RRAGB + RRAGD/RRAGC.
* The complex of RRAGA/RRAGB + RRAGD/RRAGC activates MTOR.
* ATP6V1A group (ATP6V1A, ATP6V1B1, ATP6V1B2, ATP6V1C2, ATP6V1C1, ATP6V1D, ATP6V1E2, ATP6V1E1, ATP6V1F, ATP6V1G3, ATP6V1G1, ATP6V1G2, ATP6V1H, 118004112 [ATPeV1G]) activates LAMTOR1 group.
* FNIP1/FNIP2 binds FLCN.
* The complex of FLCN + FNIP1/FNIP2 activates the complex of RRAGA/RRAGB + RRAGD/RRAGC.
* 118006346 [SKP2]/118006475 [SKP2] inhibits RRAGA/RRAGB by ubiquitination.
* RNF152 inhibits RRAGA/RRAGB by ubiquitination.
* WNT1 group (WNT1, WNT2B, WNT2, WNT3A, WNT3, WNT4, WNT5A, WNT5B, WNT6, WNT7B, WNT7A, WNT8A, WNT8B, WNT9A, WNT9B, WNT10B, WNT10A, WNT11, WNT16) activates the complex of FZD7 group (FZD7, FZD1, FZD2, FZD3, FZD4, FZD5, FZD8, FZD6, FZD9, FZD10) + LRP5/LRP6.
* The complex of FZD7 group + LRP5/LRP6 activates DVL2/DVL3/DVL1.
* DVL2/DVL3/DVL1 inhibits GSK3B.
* GSK3B activates the complex of TSC1/TSC2 + 117997420 [TBC1D7] by phosphorylation.
* TNF activates TNFRSF1A.
* TNFRSF1A activates IKBKB.
* IKBKB inhibits the complex of TSC1/TSC2 + 117997420 [TBC1D7] by phosphorylation.
* FZD7 group binds LRP5/LRP6.
* DDIT4 activates the complex of TSC1/TSC2 + 117997420 [TBC1D7].
* DEPTOR inhibits MTOR.
* PTEN inhibits Phosphatidylinositol-3,4,5-trisphosphate by phosphorylation.
* Phosphatidylinositol-3,4,5-trisphosphate activates PDPK1.
* PDPK1 activates AKT1/AKT3/AKT2 by phosphorylation.
* AKT1/AKT3/AKT2 activates CHUK.
* AKT1/AKT3/AKT2 inhibits AKT1S1 and the complex of TSC1/TSC2 + 117997420 [TBC1D7] by phosphorylation.
* AKT1S1 inhibits RPTOR and MTOR.
* CHUK activates MTOR by phosphorylation.
* MTOR binds 118006405 [RICTOR]/118006531 [RICTOR].
* MTOR activates RHOA, PRKCA/PRKCB/PRKCG and SGK1 by phosphorylation.
* 118006405 [RICTOR]/118006531 [RICTOR] binds MAPKAP1 and PRR5/PRR5L.
* IGF1/INS activates IGF1R/INSR.
* IGF1R/INSR activates GRB2 and IRS1.
* GRB2 activates SOS2/SOS1.
* SOS2/SOS1 activates HRAS/KRAS/NRAS.
* HRAS/KRAS/NRAS activates BRAF/RAF1.
* BRAF/RAF1 activates MAP2K1/MAP2K2 by phosphorylation.
* MAP2K1/MAP2K2 activates MAPK3/MAPK1 by phosphorylation.
* MAPK3/MAPK1 activates RPS6KA3 group (RPS6KA3, RPS6KA1, RPS6KA6, 118001843 [RPS6KA], 118001950 [RPS6KA]) by phosphorylation.
* MAPK3/MAPK1 inhibits the complex of TSC1/TSC2 + 117997420 [TBC1D7] by phosphorylation.
* RPS6KA3 group inhibits the complex of TSC1/TSC2 + 117997420 [TBC1D7] by phosphorylation.
* IRS1 activates PIK3CB group (PIK3CB, PIK3CA, PIK3CD, PIK3R2, PIK3R1, PIK3R3) by phosphorylation.
* PIK3CB group activates Phosphatidylinositol-3,4,5-trisphosphate.
* PIK3CB group activates MTOR by phosphorylation.
* GRB10 inhibits IGF1R/INSR.
* RPS6KB2/RPS6KB1 inhibits IRS1 by phosphorylation.

Genes:
* 117997420: TBC1 domain family member 7 isoform X1 [K20396]
* PRKCG (117997993): protein kinase C gamma type [K19663; EC 2.7.11.13]
* AKT1S1 (117998320): proline-rich AKT1 substrate 1 isoform X1 [K16184]
* WNT7B (117998566): protein Wnt-7b isoform X1 [K00572]
* PRR5 (117998580): proline-rich protein 5 isoform X1 [K20411]
* IGF1 (117998812): insulin-like growth factor I isoform X1 [K05459]
* RPS6 (117999029): 40S ribosomal protein S6 [K02991]
* RRAGA (117999034): ras-related GTP-binding protein A [K16185]
* PRKCB (117999123): protein kinase C beta type isoform X1 [K19662; EC 2.7.11.13]
* FZD9 (117999200): frizzled-9 [K02842]
* LAMTOR4 (117999404): ragulator complex protein LAMTOR4 isoform X1 [K20399]
* CASTOR2 (117999513): cytosolic arginine sensor for mTORC1 subunit 2 isoform X1 [K23081]
* MAPK3 (117999637): mitogen-activated protein kinase 3 isoform X1 [K04371; EC 2.7.11.24]
* MAPK1 (117999826): mitogen-activated protein kinase 1 isoform X1 [K04371; EC 2.7.11.24]
* DVL2 (117999990): segment polarity protein dishevelled homolog DVL-2 isoform X1 [K02353]
* ULK2 (118000121): serine/threonine-protein kinase ULK2 [K08269; EC 2.7.11.1]
* FLCN (118000161): folliculin isoform X1 [K09594]
* NRAS (118000495): GTPase NRas [K07828]
* SGK1 (118000805): serine/threonine-protein kinase Sgk1 isoform X1 [K13302; EC 2.7.11.1]
* RRAGB (118001110): ras-related GTP-binding protein B isoform X1 [K16185]
* RRAGD (118001314): ras-related GTP-binding protein D [K16186]
* 118001843: ribosomal protein S6 kinase alpha-2-like isoform X1 [K04373; EC 2.7.11.1]
* 118001950: ribosomal protein S6 kinase alpha-2 isoform X1 [K04373; EC 2.7.11.1]
* AKT1 (118002024): RAC-alpha serine/threonine-protein kinase [K04456; EC 2.7.11.1]
* SOS2 (118002069): son of sevenless homolog 2 isoform X1 [K03099]
* 118002114: small subunit ribosomal protein S6e [K02991]
* ATP6V1D (118002129): V-type proton ATPase subunit D [K02149]
* MAP2K1 (118003336): dual specificity mitogen-activated protein kinase kinase 1 isoform X1 [K04368; EC 2.7.12.2]
* LAMTOR1 (118003899): ragulator complex protein LAMTOR1 [K20397]
* FZD4 (118003939): frizzled-4 [K02354]
* WNT11 (118004067): protein Wnt-11 [K01384]
* 118004112: V-type H+-transporting ATPase subunit G [K02152]
* PIK3CB (118004424): phosphatidylinositol 4,5-bisphosphate 3-kinase catalytic subunit beta isoform [K00922; EC 2.7.1.153]
* LPIN2 (118004513): phosphatidate phosphatase LPIN2 [K15728; EC 3.1.3.4]
* RNF152 (118004688): E3 ubiquitin-protein ligase RNF152 [K15705; EC 2.3.2.27]
* MAP2K2 (118004882): dual specificity mitogen-activated protein kinase kinase 2 [K04369; EC 2.7.12.2]
* NPRL2 (118004884): GATOR complex protein NPRL2 [K20405]
* WNT5A (118005025): protein Wnt-5a isoform X1 [K00444]
* WNT7A (118005134): protein Wnt-7a [K00572]
* RAF1 (118005431): RAF proto-oncogene serine/threonine-protein kinase isoform X1 [K04366; EC 2.7.11.1]
* INSR (118005442): insulin receptor isoform X1 [K04527; EC 2.7.10.1]
* RHOA (118005670): transforming protein RhoA [K04513]
* STK11 (118005809): serine/threonine-protein kinase STK11 [K07298; EC 2.7.11.1]
* SEC13 (118006015): protein SEC13 homolog isoform X1 [K14004]
* PIK3R2 (118006042): phosphatidylinositol 3-kinase regulatory subunit beta [K02649]
* 118006331: 5'-AMP-activated protein kinase catalytic subunit alpha-1 isoform X1 [K07198; EC 2.7.11.31]
* 118006346: F-box and leucine-rich repeat protein 1 (S-phase kinase-associated protein 2) [K03875]
* 118006405: rapamycin-insensitive companion of mTOR isoform X1 [K08267]
* 118006463: 5'-AMP-activated protein kinase catalytic subunit alpha-1 isoform X1 [K07198; EC 2.7.11.31]
* 118006475: F-box and leucine-rich repeat protein 1 (S-phase kinase-associated protein 2) [K03875]
* 118006531: rapamycin-insensitive companion of mTOR isoform X1 [K08267]
* PIK3CA (118006556): phosphatidylinositol 4,5-bisphosphate 3-kinase catalytic subunit alpha isoform [K00922; EC 2.7.1.153]
* DVL3 (118006887): segment polarity protein dishevelled homolog DVL-3 isoform X1 [K02353]
* GSK3B (118007057): glycogen synthase kinase-3 beta isoform X1 [K03083; EC 2.7.11.26]
* ATP6V1A (118007092): V-type proton ATPase catalytic subunit A [K02145; EC 7.1.2.2]
* ATP6V1E2 (118007470): V-type proton ATPase subunit E 2 isoform X1 [K02150]
* RPS6KA3 (118007563): ribosomal protein S6 kinase alpha-3 isoform X1 [K04373; EC 2.7.11.1]
* ATP6V1C2 (118007592): V-type proton ATPase subunit C 2 isoform X1 [K02148]
* LPIN1 (118007600): phosphatidate phosphatase LPIN1 isoform X1 [K15728; EC 3.1.3.4]
* SOS1 (118007794): son of sevenless homolog 1 [K03099]
* ATP6V1B1 (118007993): V-type proton ATPase subunit B, kidney isoform [K02147]
* WNT1 (118008496): proto-oncogene Wnt-1 [K03209]
* EIF4B (118008810): eukaryotic translation initiation factor 4B isoform X1 [K03258]
* WNT10B (118008893): protein Wnt-10b [K01357]
* CAB39L (118009447): calcium-binding protein 39-like [K08272]
* IKBKB (118009921): inhibitor of nuclear factor kappa-B kinase subunit beta isoform X1 [K07209; EC 2.7.11.10]
* EIF4EBP1 (118009966): eukaryotic translation initiation factor 4E-binding protein 1 [K07205]
* EIF4E (118010310): eukaryotic translation initiation factor 4E [K03259]
* TTI1 (118011468): TELO2-interacting protein 1 homolog [K20403]
* LPIN3 (118011491): phosphatidate phosphatase LPIN3 isoform X1 [K15728; EC 3.1.3.4]
* WNT10A (118011750): protein Wnt-10a [K01357]
* WNT6 (118011751): protein Wnt-6 [K00445]
* EIF4E2 (118011934): eukaryotic translation initiation factor 4E type 2 isoform X1 [K03259]
* CAB39 (118011960): calcium-binding protein 39 [K08272]
* IRS1 (118011983): insulin receptor substrate 1 [K16172]
* FZD5 (118012097): frizzled-5 [K02375]
* FZD7 (118012141): frizzled-7 [K02432]
* STRADB (118012151): STE20-related kinase adapter protein beta isoform X1 [K17532]
* PTEN (118012969): phosphatidylinositol 3,4,5-trisphosphate 3-phosphatase and dual-specificity protein phosphatase PTEN isoform X1 [K01110; EC 3.1.3.16, 3.1.3.48, 3.1.3.67]
* ATP6V1G3 (118013687): V-type proton ATPase subunit G 3 isoform X1 [K02152]
* LAMTOR2 (118013900): ragulator complex protein LAMTOR2 [K20398]
* AKT3 (118014553): RAC-gamma serine/threonine-protein kinase isoform X1 [K04456; EC 2.7.11.1]
* ATP6V1H (118014820): V-type proton ATPase subunit H isoform X1 [K02144]
* ATP6V1C1 (118015094): V-type proton ATPase subunit C 1 [K02148]
* FZD6 (118015096): frizzled-6 [K02376]
* DEPTOR (118015160): DEP domain-containing mTOR-interacting protein isoform X1 [K20402]
* EIF4E1B (118015501): eukaryotic translation initiation factor 4E type 1B [K03259]
* INS (118015656): insulin [K04526]
* PRR5L (118015772): proline-rich protein 5-like isoform X1 [K20411]
* 118015851: small subunit ribosomal protein S6e [K02991]
* SLC3A2 (118015965): 4F2 cell-surface antigen heavy chain [K06519]
* RPS6KB2 (118016129): ribosomal protein S6 kinase beta-2 isoform X1 [K04688; EC 2.7.11.1]
* LRP5 (118016153): low-density lipoprotein receptor-related protein 5 [K03068]
* HRAS (118016228): GTPase HRas isoform X1 [K02833]
* FNIP1 (118016611): folliculin-interacting protein 1 isoform X1 [K20400]
* SLC38A9 (118016793): sodium-coupled neutral amino acid transporter 9 isoform X1 [K14995]
* PIK3R1 (118016863): phosphatidylinositol 3-kinase regulatory subunit alpha isoform X1 [K02649]
* WNT8A (118017183): protein Wnt-8a [K00714]
* 118017309: small subunit ribosomal protein S6e [K02991]
* TSC1 (118017558): hamartin isoform X1 [K07206]
* MAPKAP1 (118017676): target of rapamycin complex 2 subunit MAPKAP1 isoform X1 [K20410]
* ATP6V1G1 (118017772): V-type proton ATPase subunit G 1 [K02152]
* ULK1 (118018362): LOW QUALITY PROTEIN: serine/threonine-protein kinase ULK1 [K21357; EC 2.7.11.1]
* CLIP1 (118018421): CAP-Gly domain-containing linker protein 1 isoform X1 [K10421]
* CASTOR1 (118018645): cytosolic arginine sensor for mTORC1 subunit 1 isoform X1 [K23080]
* DEPDC5 (118018678): GATOR complex protein DEPDC5 isoform X1 [K20404]
* FZD10 (118018686): frizzled-10 [K02842]
* 118018960: small subunit ribosomal protein S6e [K02991]
* WNT2B (118018995): protein Wnt-2b [K00182]
* LAMTOR5 (118019015): ragulator complex protein LAMTOR5 [K16344]
* PRKAA2 (118019366): 5'-AMP-activated protein kinase catalytic subunit alpha-2 isoform X1 [K07198; EC 2.7.11.31]
* PIK3R3 (118019468): phosphatidylinositol 3-kinase regulatory subunit gamma [K02649]
* RRAGC (118019591): ras-related GTP-binding protein C [K16186]
* SESN2 (118019801): sestrin-2 [K20394]
* RPS6KA1 (118019834): ribosomal protein S6 kinase alpha-1 isoform X1 [K04373; EC 2.7.11.1]
* WNT4 (118019912): protein Wnt-4 [K00408]
* MTOR (118020008): serine/threonine-protein kinase mTOR isoform X1 [K07203; EC 2.7.11.1]
* PIK3CD (118020028): phosphatidylinositol 4,5-bisphosphate 3-kinase catalytic subunit delta isoform isoform X1 [K00922; EC 2.7.1.153]
* DVL1 (118020123): segment polarity protein dishevelled homolog DVL-1 isoform X1 [K02353]
* FZD1 (118020735): frizzled-1 [K02432]
* MIOS (118020800): GATOR complex protein MIOS [K20407]
* WNT2 (118021014): protein Wnt-2 [K00182]
* ATP6V1F (118021064): V-type proton ATPase subunit F [K02151]
* BRAF (118021159): serine/threonine-protein kinase B-raf isoform X1 [K04365; EC 2.7.11.1]
* DDIT4 (118021201): DNA damage-inducible transcript 4 protein [K08270]
* WNT16 (118021382): protein Wnt-16 isoform X1 [K01558]
* NPRL3 (118021644): GATOR complex protein NPRL3 isoform X1 [K20406]
* WDR24 (118021665): GATOR complex protein WDR24 isoform X1 [K20408]
* TELO2 (118021694): telomere length regulation protein TEL2 homolog isoform X1 [K11137]
* TSC2 (118021717): tuberin isoform X1 [K07207]
* MLST8 (118021723): target of rapamycin complex subunit LST8 isoform X1 [K08266]
* PDPK1 (118021736): 3-phosphoinositide-dependent protein kinase 1 isoform X1 [K06276; EC 2.7.11.1]
* ATP6V1B2 (118022062): V-type proton ATPase subunit B, brain isoform [K02147]
* FZD3 (118022125): frizzled-3 [K02329]
* FNIP2 (118022196): folliculin-interacting protein 2 isoform X1 [K20401]
* AKT2 (118022658): RAC-beta serine/threonine-protein kinase isoform X1 [K04456; EC 2.7.11.1]
* IGF1R (118023006): insulin-like growth factor 1 receptor isoform X1 [K05087; EC 2.7.10.1]
* SLC7A5 (118023480): large neutral amino acids transporter small subunit 1 [K13780]
* WDR59 (118023570): GATOR complex protein WDR59 isoform X1 [K20409]
* RPTOR (118024187): regulatory-associated protein of mTOR [K07204]
* GRB2 (118024273): growth factor receptor-bound protein 2 [K04364]
* PRKCA (118024347): protein kinase C alpha type isoform X1 [K02677; EC 2.7.11.13]
* STRADA (118024384): STE20-related kinase adapter protein alpha isoform X1 [K08271]
* GRB10 (118024529): growth factor receptor-bound protein 10 [K20064]
* RPS6KB1 (118024673): ribosomal protein S6 kinase beta-1 isoform X1 [K04688; EC 2.7.11.1]
* CHUK (118024839): inhibitor of nuclear factor kappa-B kinase subunit alpha isoform X1 [K04467; EC 2.7.11.10]
* FZD2 (118024980): frizzled-2 isoform X1 [K02235]
* WNT8B (118024994): protein Wnt-8b [K00714]
* KRAS (118025572): GTPase KRas isoform X1 [K07827]
* LRP6 (118025656): low-density lipoprotein receptor-related protein 6 isoform X1 [K03068]
* TNFRSF1A (118025746): tumor necrosis factor receptor superfamily member 1A isoform X1 [K03158]
* WNT5B (118025802): protein Wnt-5b isoform X1 [K00444]
* ATP6V1E1 (118025820): V-type proton ATPase subunit E 1 isoform X1 [K02150]
* RPS6KA6 (118026062): ribosomal protein S6 kinase alpha-6 [K04373; EC 2.7.11.1]
* FZD8 (118026631): frizzled-8 [K02375]
* RHEB (118026819): GTP-binding protein Rheb [K07208]
* WNT3A (118026858): protein Wnt-3a [K00312]
* WNT9A (118026884): protein Wnt-9a [K01064]
* LAMTOR3 (118027031): ragulator complex protein LAMTOR3 [K04370]
* WNT9B (118027171): protein Wnt-9b [K01064]
* WNT3 (118027173): proto-oncogene Wnt-3 [K00312]
* TNF (118027255): tumor necrosis factor [K03156]
* ATP6V1G2 (118027347): V-type proton ATPase subunit G 2 [K02152]

Compounds on the reference map, across all species:
AMP; L-Arginine; L-Leucine; Phosphatidylinositol-3,4,5-trisphosphate

Related pathways:
* Glycerolipid metabolism; MAPK signaling pathway; Autophagy - animal; PI3K-Akt signaling pathway; AMPK signaling pathway; Regulation of actin cytoskeleton; Insulin signaling pathway
